Organism: Parasutterella excrementihominis YIT 11859
Category: Metabolite Pathway / Metabolic
Propagated by homology from SMP0002055

Summary:
This pathway demonstrate the biosynthesis of thiazole moiety in E.coli K-12 strain and Salmonella enterica serovar Typhimurium. L-Tyrosine is generated from tyrosine biosynthesis. With S-Adenosylmethionine and NADPH, L-Tyrosine can be catalyzed into four different small molecules: 4-methylcatechol, dehydroglycine, 5'-deoxyadenosine and L-methionine as well as NADP by dehydroglycine synthase (encoded by thiH gene). Meanwhile, 1-deoxyxylulose-5-phosphate synthase (encoded by dxs gene) catalyzes pyruvic acid and D-Glyceraldehyde 3-phosphate into 1-Deoxy-D-xylulose 5-phosphate. The final reaction of the pathway is facilitated by thiazole synthase (encoded by thiG and thiH), which require a thiocarboxy-[ThiS-Protein], 1-deoxy-D-xylulose 5-phosphate and 2-iminoacetate to form 2-((2R,5Z)-2-Carboxy-4-methylthiazol-5(2H)-ylidene)ethyl phosphate for Thiamin Diphosphate Biosynthesis, as well as a ThiS sulfur-carrier protein and water.

Genes in the diagram:
HMPREF9439_02147, HMPREF9439_00144

Compounds and other labels in the diagram:
1-Deoxy-D-xylulose 5-phosphate; 2-((2R,5Z)-2-Carboxy-4-methylthiazol-5(2H)-ylidene)ethyl phosphate; 4-Methylcatechol; 5'-Deoxyadenosine; a thiocarboxy-[ThiS-Protein]; a ThiS sulfur-carrier protein; Carbon dioxide; D-Glyceraldehyde 3-phosphate; Dehydroglycine; Hydrogen Ion; L-Methionine; L-Tyrosine; NADP; NADPH; Pyruvic acid; S-Adenosylmethionine; Thiamine pyrophosphate; Water

Pathway: Thiazole Biosynthesis I (SMP0471410)